Arl5a
Organism: Mus musculus (translated from human by orthology)
Evidence: text mining, prediction, high-throughput screens or automatic expansion of pathway diagrams; not curated as such by hand
Identifier: Q80ZU0
Protein name: ADP-ribosylation factor-like protein 5A

Text-mined or predicted regulation:
1. Transcription factors without a cited paper, each regulates transcription of Arl5a: Adnp, Atf7, E2f5, Foxk2, Gata1, Gm28047, Hinfp, Irf9, Sox6, Zeb2, Zfp644 [ReMap, DoRothEA confidence D]; Ctcf, Egr1, Ets1, Fos, Gata3, Hnf4a, Mitf, Stat1 [PAZAR, DoRothEA confidence D]; Znf263 [ENCODE-proximal, PAZAR, DoRothEA confidence D]